# Histidine metabolism - Campylobacter lanienae
KEGG pathway clx00340
Organism: Campylobacter lanienae (Prokaryotes > Bacteria > Campylobacterota > Campylobacter)
Derived from the reference map by orthology, which does not show that the pathway is active here.
Class: Metabolism > Amino acid metabolism

## Histidine biosynthesis, PRPP => histidine (module M00026, complete in this genome)
(1) 5-Phospho-alpha-D-ribose 1-diphosphate <=> 1-(5-Phospho-D-ribosyl)-ATP. 1-(5-Phospho-D-ribosyl)-ATP + Diphosphate <=> ATP + 5-Phospho-alpha-D-ribose 1-diphosphate (R01071, EC 2.4.2.17). Catalysed by ATP phosphoribosyltransferase: hisG(S) (CLAN_0696).
(2) 1-(5-Phospho-D-ribosyl)-ATP => Phosphoribosyl-AMP. 1-(5-Phospho-D-ribosyl)-ATP + H2O <=> Phosphoribosyl-AMP + Diphosphate (R04035, EC 3.6.1.31). Catalysed by phosphoribosyl-AMP cyclohydrolase / phosphoribosyl-ATP pyrophosphohydrolase: hisIE (CLAN_0197).
(3) Phosphoribosyl-AMP => 5-(5-Phospho-D-ribosylaminoformimino)-1-(5-phosphoribosyl)-imidazole-4-carboxamide. Phosphoribosyl-AMP + H2O <=> 5-(5-Phospho-D-ribosylaminoformimino)-1-(5-phosphoribosyl)-imidazole-4-carboxamide (R04037, EC 3.5.4.19). Catalysed by phosphoribosyl-AMP cyclohydrolase / phosphoribosyl-ATP pyrophosphohydrolase: hisIE.
(4) 5-(5-Phospho-D-ribosylaminoformimino)-1-(5-phosphoribosyl)-imidazole-4-carboxamide <=> N-(5'-Phospho-D-1'-ribulosylformimino)-5-amino-1-(5''-phospho-D-ribosyl)-4-imidazolecarboxamide (R04640, EC 5.3.1.16). Catalysed by phosphoribosylformimino-5-aminoimidazole carboxamide ribotide isomerase: hisA (CLAN_1152).
(5) N-(5'-Phospho-D-1'-ribulosylformimino)-5-amino-1-(5''-phospho-D-ribosyl)-4-imidazolecarboxamide => D-erythro-1-(Imidazol-4-yl)glycerol 3-phosphate. N-(5'-Phospho-D-1'-ribulosylformimino)-5-amino-1-(5''-phospho-D-ribosyl)-4-imidazolecarboxamide + L-Glutamine <=> D-erythro-1-(Imidazol-4-yl)glycerol 3-phosphate + 1-(5'-Phosphoribosyl)-5-amino-4-imidazolecarboxamide + L-Glutamate (R04558, EC 4.3.2.10). Catalysed by imidazole glycerol-phosphate synthase subunit HisF: hisF (CLAN_1633); imidazole glycerol-phosphate synthase subunit HisH: hisH (CLAN_1153).
(6) D-erythro-1-(Imidazol-4-yl)glycerol 3-phosphate => 3-(Imidazol-4-yl)-2-oxopropyl phosphate. D-erythro-1-(Imidazol-4-yl)glycerol 3-phosphate <=> 3-(Imidazol-4-yl)-2-oxopropyl phosphate + H2O (R03457, EC 4.2.1.19). Catalysed by imidazoleglycerol-phosphate dehydratase: hisB (CLAN_1050).
(7) 3-(Imidazol-4-yl)-2-oxopropyl phosphate <=> L-Histidinol phosphate. L-Histidinol phosphate + 2-Oxoglutarate <=> 3-(Imidazol-4-yl)-2-oxopropyl phosphate + L-Glutamate (R03243, EC 2.6.1.9). Catalysed by histidinol-phosphate aminotransferase: hisC (CLAN_0346).
(8) L-Histidinol phosphate => L-Histidinol. L-Histidinol phosphate + H2O <=> L-Histidinol + Orthophosphate (R03013, EC 3.1.3.15). Catalysed by histidinol-phosphatase (PHP family): hisJ (CLAN_0838).
(9) L-Histidinol => L-Histidinal. L-Histidinol + NAD+ <=> L-Histidinal + NADH + H+ (R03012, EC 1.1.1.23). Catalysed by histidinol dehydrogenase: hisD (CLAN_0969).
(10) L-Histidinal => L-Histidine. L-Histidinal + H2O + NAD+ <=> L-Histidine + NADH + H+ (R01163, EC 1.1.1.23). Catalysed by histidinol dehydrogenase: hisD.

## Modules complete in this genome
* Histidine biosynthesis, PRPP => histidine (M00026)
